Redox homeostasis > thiol-based redox regulation > peroxiredoxin activities
Glycine max, MapMan bin assignment (PLAZA 5.0)

Identifier: 10.4.2
Parent bin: Redox homeostasis > thiol-based redox regulation
Child terms with annotated genes: Redox homeostasis > thiol-based redox regulation > peroxiredoxin activities > typical 2-Cys peroxiredoxin (2-CysPrx) (4); Redox homeostasis > thiol-based redox regulation > peroxiredoxin activities > atypical 2-Cys peroxiredoxin (PrxQ) (2); Redox homeostasis > thiol-based redox regulation > peroxiredoxin activities > 1-Cys peroxiredoxin (1-CysPrx) (3); Redox homeostasis > thiol-based redox regulation > peroxiredoxin activities > type-2 peroxiredoxin (PrxII) (7)

Redox homeostasis > thiol-based redox regulation > peroxiredoxin activities > typical 2-Cys peroxiredoxin (2-CysPrx) (4):
Glyma.03G200600 Glyma.19G198200 LOC100786990 LOC100817464

Redox homeostasis > thiol-based redox regulation > peroxiredoxin activities > atypical 2-Cys peroxiredoxin (PrxQ) (2):
- LOC100500610 (thioredoxin superfamily protein)
- LOC100306216 (thioredoxin superfamily protein)

Redox homeostasis > thiol-based redox regulation > peroxiredoxin activities > 1-Cys peroxiredoxin (1-CysPrx) (3):
- Glyma.05G133500
- LOC100820616 (1-Cys peroxiredoxin)
- LOC100803663 (1-Cys peroxiredoxin)

Redox homeostasis > thiol-based redox regulation > peroxiredoxin activities > type-2 peroxiredoxin (PrxII) (7):
- LOC100783307 (peroxiredoxin-2E, chloroplastic)
- LOC100499771 (uncharacterized LOC100499771)
- LOC100805985 (peroxiredoxin-2F, mitochondrial)
- LOC100500096 (uncharacterized LOC100500096)
- LOC113002126 (peroxiredoxin-2B)
- LOC100306620 (uncharacterized LOC100306620)
- LOC100500627 (putative peroxiredoxin IIF)
